A KEGG organism pathway
Organism: Sphingomonas suaedae (Prokaryotes > Bacteria > Alphaproteobacteria > Sphingomonas)
Genes are placed on KEGG's reference pathway by orthology. The organism may not use every step.

## Genes
  FPZ54_06985: flagellar hook-basal body complex protein FliE [K02408]
  fliE (FPZ54_15100): flagellar hook-basal body complex protein FliE [K02408]
  fliF (FPZ54_07045): flagellar M-ring protein FliF [K02409]
  fliF (FPZ54_15105): flagellar M-ring protein FliF [K02409]
  fliG (FPZ54_07035): flagellar motor switch protein FliG [K02410]
  fliG (FPZ54_15110): flagellar motor switch protein FliG [K02410]
  FPZ54_07040: flagellar assembly protein FliH [K02411]
  FPZ54_15115: flagellar biosynthesis protein FliH [K02411]
  fliI (FPZ54_06850): flagellar protein export ATPase FliI [K02412; EC 7.4.2.8]
  FPZ54_15120: FliI/YscN family ATPase [K02412; EC 7.4.2.8]
  FPZ54_15125: hypothetical protein [K02413]
  FPZ54_06790: flagellar basal body protein FliL [K02415]
  FPZ54_15135: flagellar basal body-associated FliL family protein [K02415]
  fliM (FPZ54_06795): flagellar motor switch protein FliM [K02416]
  FPZ54_15140: flagellar motor switch protein FliM [K02416]
  FPZ54_06975: FliM/FliN family flagellar motor switch protein [K02417]
  fliN (FPZ54_07050): flagellar motor switch protein FliN [K02417]
  fliN (FPZ54_15145): flagellar motor switch protein FliN [K02417]
  FPZ54_06970: FliO/MopB family protein [K02418]
  FPZ54_15150: flagellar biosynthetic protein FliO [K02418]
  fliP (FPZ54_06965): flagellar type III secretion system pore protein FliP [K02419]
  fliP (FPZ54_15155): flagellar type III secretion system pore protein FliP [K02419]
  fliQ (FPZ54_06990): flagellar biosynthesis protein FliQ [K02420]
  fliQ (FPZ54_15160): flagellar biosynthesis protein FliQ [K02420]
  fliR (FPZ54_06995): flagellar biosynthetic protein FliR [K02421]
  fliR (FPZ54_15165): flagellar biosynthetic protein FliR [K02421]
  flhA (FPZ54_07060): flagellar biosynthesis protein FlhA [K02400]
  flhA (FPZ54_15060): flagellar biosynthesis protein FlhA [K02400]
  flhB (FPZ54_07000): flagellar biosynthesis protein FlhB [K02401]
  FPZ54_15170: flagellar biosynthesis protein FlhB [K02401]
  flgA (FPZ54_06775): flagellar basal body P-ring formation protein FlgA [K02386]
  FPZ54_15040: hypothetical protein [K02386]
  FPZ54_07025: flagellar biosynthesis protein FlgB [K02387]
  flgB (FPZ54_15025): flagellar basal body rod protein FlgB [K02387]
  flgC (FPZ54_06980): flagellar basal body rod protein FlgC [K02388]
  flgC (FPZ54_15020): flagellar basal body rod protein FlgC [K02388]
  FPZ54_07070: flagellar hook assembly protein FlgD [K02389]
  FPZ54_15015: flagellar hook assembly protein FlgD [K02389]
  FPZ54_06840: flagellar hook protein FlgE [K02390]
  FPZ54_15010: flagellar hook protein FlgE [K02390]
  FPZ54_06785: flagellar hook basal-body protein [K02391]
  flgF (FPZ54_15005): flagellar basal-body rod protein FlgF [K02391]
  flgG (FPZ54_06780): flagellar basal-body rod protein FlgG [K02392]
  flgG (FPZ54_15000): flagellar basal-body rod protein FlgG [K02392]
  FPZ54_06770: flagellar basal body L-ring protein FlgH [K02393]
  FPZ54_14995: flagellar basal body L-ring protein FlgH [K02393]
  FPZ54_07010: flagellar basal body P-ring protein FlgI [K02394]
  FPZ54_14990: flagellar basal body P-ring protein FlgI [K02394]
  FPZ54_07015: flagellar biosynthesis protein FlgJ [K02395]
  FPZ54_14985: rod-binding protein [K02395]
  FPZ54_06835: flagellar biosynthesis protein FlgK [K02396]
  flgK (FPZ54_14980): flagellar hook-associated protein FlgK [K02396]
  FPZ54_06830: flagellin [K02397]
  flgL (FPZ54_14975): flagellar hook-associated protein 3 [K02397]
  FPZ54_06750: flagellin [K02406]
  FPZ54_15090: hypothetical protein [K02406]
  FPZ54_15175: flagellar hook protein [K02407]
  FPZ54_15180: flagellar protein FliS [K02422]
  motA (FPZ54_06900): flagellar motor stator protein MotA [K02556]
  motA (FPZ54_14970): flagellar motor stator protein MotA [K02556]
  FPZ54_15030: biopolymer transporter ExbB [K02556]
  FPZ54_06950: OmpA family protein [K02557]
  FPZ54_14965: OmpA family protein [K02557]
  flgM (FPZ54_15045): flagellar biosynthesis anti-sigma factor FlgM [K02398]
  rpoD (FPZ54_02260): RNA polymerase sigma factor RpoD [K03086]
  rpoN (FPZ54_17675): RNA polymerase factor sigma-54 [K03092]
  FPZ54_15095: sigma-54-dependent Fis family transcriptional regulator [K10943]
  FPZ54_15065: FliA/WhiG family RNA polymerase sigma factor [K02405]

Name of this pathway: Flagellar assembly - Sphingomonas suaedae
KEGG pathway ssua02040
Class: Cellular Processes > Cell motility
